Fatty acid beta-oxidation in Achromobacter pestifer

Class: Lipid metabolism. Proteins placed by automatic annotation (unreviewed entries).

Member: long-chain-acyl-CoA dehydrogenase (EC 1.3.8.8); medium-chain acyl-CoA dehydrogenase (EC 1.3.8.7). Genes: fadE_1 (LMG3431_01682, A0A6S6YTI7), fadE_2 (LMG3431_05177, A0A6S6ZXQ2), FOC84_23380 (A0A7D4E448), FOC84_08005 (A0A7D4HY64)
  a long-chain 2,3-saturated fatty acyl-CoA + oxidized [electron-transfer flavoprotein] + H(+) = a long-chain (2E)-enoyl-CoA + reduced [electron-transfer flavoprotein] [RHEA:17721]
  a medium-chain 2,3-saturated fatty acyl-CoA + oxidized [electron-transfer flavoprotein] + H(+) = a medium-chain (2E)-enoyl-CoA + reduced [electron-transfer flavoprotein] [RHEA:14477]
Member: 3-hydroxyacyl-CoA dehydrogenase (EC 1.1.1.35). Genes: fadJ_1 (LMG3431_00136, A0A6S6YHS4), fadB_1 (LMG3431_01454, A0A6S6YPI9), fadJ_2 (LMG3431_01528, A0A6S6YPZ0), fadB_3 (LMG3431_01680, A0A6S6YYJ6), fadN (LMG3431_01678, A0A6S6ZBA9), FOC84_11145 (A0A7D4DWT2), FOC84_23370 (A0A7D4DZJ4), FOC84_27325 (A0A7D4E0X7), FOC84_18870 (A0A7D4E531), FOC84_23360 (A0A7D4E8L6), FOC84_05115 (A0A7D4HPC5), FOC84_21310 (A0A7D4HV33)
  a (3S)-3-hydroxyacyl-CoA + NAD(+) = a 3-oxoacyl-CoA + NADH + H(+) [RHEA:22432]
Other members. Genes: FOC84_06135 (A0A7D4DXP7)
